# Cationic antimicrobial peptide (CAMP) resistance - Chlamydia pneumoniae TW-183
KEGG pathway cpt01503
Organism: Chlamydia pneumoniae TW-183 (Prokaryotes > Bacteria > Chlamydiota > Chlamydia)
Derived from the reference map by orthology, which does not show that the pathway is active here.
Class: Human Diseases > Drug resistance: antimicrobial

Cationic antimicrobial peptides (CAMPs) play an important role in host defense against microbial infection and are key components of the innate immune response. These are found among all classes of life ranging from prokaryotes to humans. In addition to the natural peptides, thousands of synthetic variants have been produced. CAMPs weaken the integrity of the bacterial inner and outer membranes and subsequently kill bacterial cells. On the other hand, bacteria have developed a number of mechanisms against CAMPs. These resistance mechanisms include decreased affinity to CAMPs by substitution of anionic cell surface constituents with cationic molecules; biosynthesis and crosslinking of cell envelope components; external trapping mechanisms that bind or neutralize the CAMPs by direct secretion of proteins, or the release of CAMPs binding molecules from the host cell surface; membrane efflux pumps; and production of peptidases.

## Interactions and regulation (reference wiring, genes placed by orthology)
- CpB0676 [lpxA] activates KDO2-lipid A.

## Genes
- CpB0433: N-acetylmuramoyl-L-alanine amidase 50K precursor [K01448; EC 3.5.1.28]
- htrA (CpB1016): serine protease DO [K04771; EC 3.4.21.107]
- CpB0676: acyl-UDP-N-acetylglucosamine acyltransferase [K00677; EC 2.3.1.129]
